# RNA biosynthesis > RNA polymerase II-dependent transcription > transcription elongation > SPT6-IWS1 transcription elongation complex > component SPT6

Organism: Lolium perenne
Source: MapMan bin assignment (PLAZA 5.0)

Genes assigned to this bin (2):
- V3.Lp_chr7_0.1G1844
- V3.Lp_chr1_0G16624

Identifier: 15.3.5.4.1
Parent bin: RNA biosynthesis > RNA polymerase II-dependent transcription > transcription elongation > SPT6-IWS1 transcription elongation complex
